MapMan bin: Cell cycle organisation > cell cycle control > regulation > MuvB/DREAM regulatory complexes > E2F-DP dimer
Species: Schrenkiella parvula
Database: MapMan bin assignment (PLAZA 5.0)
Identifier: 13.1.2.1.4
Parent bin: Cell cycle organisation > cell cycle control > regulation > MuvB/DREAM regulatory complexes
Child terms with annotated genes: Cell cycle organisation > cell cycle control > regulation > MuvB/DREAM regulatory complexes > E2F-DP dimer > component E2F (3); Cell cycle organisation > cell cycle control > regulation > MuvB/DREAM regulatory complexes > E2F-DP dimer > component DPa/b (3)

Cell cycle organisation > cell cycle control > regulation > MuvB/DREAM regulatory complexes > E2F-DP dimer > component E2F (3):
- Sp1g34840
- Sp6g23010
- Sp4g18270

Cell cycle organisation > cell cycle control > regulation > MuvB/DREAM regulatory complexes > E2F-DP dimer > component DPa/b (3):
- Sp3g08220
- Sp6g39330
- Sp6g40040
